Pathway: Glutathione metabolism - Ruminococcus gauvreauii
KEGG pathway rgv00480
Organism: Ruminococcus gauvreauii (Prokaryotes > Bacteria > Clostridia > Ruminococcus)
Projected from a reference pathway through KEGG orthologs, so not all of it need apply to this organism.
Class: Metabolism > Metabolism of other amino acids

## Reactions
* Cys-Gly => Glycine + L-Cysteine. Cys-Gly + H2O <=> L-Cysteine + Glycine (R00899, EC 3.4.13.-). Catalysed by dipeptidase D: NQ502_00900.
* R-S-Cysteinylglycine => S-Substituted L-cysteine + Glycine. R-S-Cysteinylglycine + H2O <=> S-Substituted L-cysteine + Glycine (R04951, EC 3.4.13.-). Catalysed by dipeptidase D: NQ502_00900.
* NADP+ => NADPH. Isocitrate + NADP+ <=> 2-Oxoglutarate + CO2 + NADPH + H+ (R00267, EC 1.1.1.42). Catalysed by isocitrate dehydrogenase: NQ502_00210.
* Putrescine => Spermidine. S-Adenosylmethioninamine + Putrescine <=> 5'-Methylthioadenosine + Spermidine (R01920, EC 2.5.1.16). Catalysed by spermidine synthase: speE (NQ502_03660).
* Cadaverine => Aminopropylcadaverine. S-Adenosylmethioninamine + Cadaverine <=> 5'-Methylthioadenosine + Aminopropylcadaverine (R08359, EC 2.5.1.16). Catalysed by spermidine synthase: speE.

## Other genes on the map
* [EC:3.4.13.-]
